# Enzyme classification > EC_6 ligases > EC_6.2 ligase forming carbon-sulfur bond

Organism: Brassica napus
Source: MapMan bin assignment (PLAZA 5.0)

Genes assigned to this bin (16):
- C03p30850
- A05p20640
- A05p00600
- A09p14350
- C04p00650
- C09p35730
- A09p28200
- A04p34870
- C02p41960
- C01p19050
- C05p34620
- C09p17270
- A02p26400
- A01p15150
- C04p00640
- C04p72640

Identifier: 50.6.2
Parent bin: Enzyme classification > EC_6 ligases
